A KEGG organism pathway
Organism: Pseudomonas rhizosphaerae (Prokaryotes > Bacteria > other Gammaproteobacteria > Pseudomonas)
The steps and any description are KEGG's general ones. This genome's genes are matched to them by orthology.

Genes:
- rpoB (LT40_18635): DNA-directed RNA polymerase subunit beta [K03043; EC 2.7.7.6]
- LT40_18640: DNA-directed RNA polymerase subunit beta' [K03046; EC 2.7.7.6]
- LT40_18790: DNA-directed RNA polymerase subunit alpha [K03040; EC 2.7.7.6]
- LT40_16755: DNA-directed RNA polymerase subunit omega [K03060; EC 2.7.7.6]

Name of this pathway: RNA polymerase - Pseudomonas rhizosphaerae
KEGG pathway prh03020
Class: Genetic Information Processing > Transcription
